Organism: Lonicera japonica
Source: MapMan bin assignment (PLAZA 5.0)

Genes assigned to this bin (2):
- Lj4A917T72
- Lj7A689T77

MapMan bin: Photosynthesis > calvin cycle > ribulose-1,5-bisphosphat carboxylase/oxygenase (RuBisCo) activity > RuBisCo assembly > auxiliary co-chaperone (CPN20)
Identifier: 1.2.1.2.2
Parent bin: Photosynthesis > calvin cycle > ribulose-1,5-bisphosphat carboxylase/oxygenase (RuBisCo) activity > RuBisCo assembly
